# Cobalamin transport and metabolism - Pontimicrobium sp. SW4
KEGG pathway pons04980
Organism: Pontimicrobium sp. SW4 (Prokaryotes > Bacteria > Bacteroidota > Pontimicrobium)
The steps and any description are KEGG's general ones. This genome's genes are matched to them by orthology.
Only part of this genome's gene assignments is listed here.
Class: Organismal Systems > Digestive system

[Interactions and regulation (reference wiring, genes placed by orthology)]
- Cobamide coenzyme activates scpA.

[Genes]
- scpA (ABGB03_04220): methylmalonyl-CoA mutase [K01847; EC 5.4.99.2]
